Cell wall organisation > cellulose > cellulose synthase complex (CSC) > CSC components > cellulose synthase (CesA)
Vanilla planifolia, MapMan bin assignment (PLAZA 5.0)

Identifier: 21.1.1.1.1
Parent bin: Cell wall organisation > cellulose > cellulose synthase complex (CSC) > CSC components

Genes assigned to this bin (12):
HPP92_006832, HPP92_007787, HPP92_012648, HPP92_016156, HPP92_017796, HPP92_018340, HPP92_018867, HPP92_018873, HPP92_019938, HPP92_021811, HPP92_024874, HPP92_027359
